Pathway: Glycerophospholipid metabolism - Wallemia mellicola
KEGG pathway wse00564
Organism: Wallemia mellicola (Eukaryotes > Fungi > Basidiomycetes > Wallemiomycetes)
Projected from a reference pathway through KEGG orthologs, so not all of it need apply to this organism.
Only part of this genome's gene assignments is listed here.
Class: Metabolism > Lipid metabolism

Phosphatidylcholine (PC) biosynthesis, PE => PC (module M00091, complete in this genome):
(1) Phosphatidylethanolamine => Phosphatidyl-N-methylethanolamine. S-Adenosyl-L-methionine + Phosphatidylethanolamine <=> S-Adenosyl-L-homocysteine + Phosphatidyl-N-methylethanolamine (R02056, EC 2.1.1.17). Catalysed by phosphatidylethanolamine/phosphatidyl-N-methylethanolamine N-methyltransferase: WALSEDRAFT_42623; phosphatidylethanolamine N-methyltransferase: WALSEDRAFT_43451.
(2) Phosphatidyl-N-methylethanolamine => Phosphatidyl-N-dimethylethanolamine. S-Adenosyl-L-methionine + Phosphatidyl-N-methylethanolamine <=> S-Adenosyl-L-homocysteine + Phosphatidyl-N-dimethylethanolamine (R03424, EC 2.1.1.71). Catalysed by phosphatidylethanolamine/phosphatidyl-N-methylethanolamine N-methyltransferase: WALSEDRAFT_42623.
(3) Phosphatidyl-N-dimethylethanolamine => Phosphatidylcholine. S-Adenosyl-L-methionine + Phosphatidyl-N-dimethylethanolamine <=> S-Adenosyl-L-homocysteine + Phosphatidylcholine (R01320, EC 2.1.1.71). Catalysed by phosphatidylethanolamine/phosphatidyl-N-methylethanolamine N-methyltransferase: WALSEDRAFT_42623.

Phosphatidylethanolamine (PE) biosynthesis, PA => PS => PE (module M00093, complete in this genome):
(1) Phosphatidate => CDP-diacylglycerol. CTP + Phosphatidate <=> Diphosphate + CDP-diacylglycerol (R01799, EC 2.7.7.41). Catalysed by phosphatidate cytidylyltransferase: WALSEDRAFT_31702.
(2) CDP-diacylglycerol => Phosphatidylserine. CDP-diacylglycerol + L-Serine <=> CMP + Phosphatidylserine (R01800, EC 2.7.8.8). Catalysed by CDP-diacylglycerol---serine O-phosphatidyltransferase: WALSEDRAFT_58990.
(3) Phosphatidylserine => Phosphatidylethanolamine. Phosphatidylserine <=> Phosphatidylethanolamine + CO2 (R02055, EC 4.1.1.65). Catalysed by phosphatidylserine decarboxylase: WALSEDRAFT_33769, WALSEDRAFT_39722.

Phosphatidylcholine (PC) biosynthesis, choline => PC (module M00090, partly present):
(1) Choline => Choline phosphate. ATP + Choline <=> ADP + Choline phosphate (R01021, EC 2.7.1.32). Catalysed by choline kinase: WALSEDRAFT_56315.
(2) Choline phosphate => CDP-choline. CTP + Choline phosphate <=> Diphosphate + CDP-choline (R01890, EC 2.7.7.15). Catalysed by choline-phosphate cytidylyltransferase: WALSEDRAFT_32895.
(3) CDP-choline => Phosphatidylcholine. Reaction R01321.

Further reactions:
CDP-ethanolamine => Phosphatidylethanolamine. CDP-ethanolamine + 1,2-Diacyl-sn-glycerol <=> CMP + Phosphatidylethanolamine (R02057, EC 2.7.8.1). Catalysed by ethanolaminephosphotransferase: WALSEDRAFT_69127.
Phosphatidylcholine => Phosphatidate. Phosphatidylcholine + H2O <=> Phosphatidate + Choline (R01310, EC 3.1.4.4). Catalysed by phospholipase D1/2: WALSEDRAFT_60824.
Phosphatidate => 1,2-Diacyl-sn-glycerol. Phosphatidate + H2O <=> 1,2-Diacyl-sn-glycerol + Orthophosphate (R02239, EC 3.1.3.4). Catalysed by phosphatidate phosphatase LPIN: WALSEDRAFT_32581; diacylglycerol diphosphate phosphatase / phosphatidate phosphatase: WALSEDRAFT_61183.
1,2-Diacyl-sn-glycerol => Phosphatidate. CTP + 1,2-Diacyl-sn-glycerol <=> CDP + Phosphatidate (R09944, EC 2.7.1.174). Catalysed by diacylglycerol kinase (CTP): WALSEDRAFT_60470.
1-Acyl-sn-glycero-3-phosphocholine => Phosphatidylcholine. Acyl-CoA + 1-Acyl-sn-glycero-3-phosphocholine <=> CoA + Phosphatidylcholine (R01318, EC 2.3.1.23). Catalysed by lysophospholipid acyltransferase: WALSEDRAFT_60813.
1-Acyl-sn-glycero-3-phosphocholine => sn-Glycero-3-phosphocholine. 1-Acyl-sn-glycero-3-phosphocholine + H2O <=> sn-Glycero-3-phosphocholine + Fatty acid (R02746, EC 3.1.1.5). Catalysed by lysophospholipase I: WALSEDRAFT_33584.
sn-Glycerol 3-phosphate <=> Glycerone phosphate. sn-Glycerol 3-phosphate + NAD+ <=> Glycerone phosphate + NADH + H+ (R00842, EC 1.1.1.8). Catalysed by glycerol-3-phosphate dehydrogenase (NAD+): GPD1/GPD2 (WALSEDRAFT_33541).
1-Acyl-sn-glycerol 3-phosphate => Phosphatidate. Phosphatidate + CoA <=> 1-Acyl-sn-glycerol 3-phosphate + Acyl-CoA (R02241, EC 2.3.1.51). Catalysed by lysophosphatidate acyltransferase: WALSEDRAFT_60601; lysophospholipid acyltransferase: WALSEDRAFT_60813.
sn-Glycerol 3-phosphate <=> Glycerone phosphate. sn-Glycerol 3-phosphate + FAD <=> Glycerone phosphate + FADH2 (R00848, EC 1.1.5.3). Catalysed by glycerol-3-phosphate dehydrogenase: WALSEDRAFT_34230.
sn-Glycerol 3-phosphate => 1-Acyl-sn-glycerol 3-phosphate. sn-Glycerol 3-phosphate + Acyl-CoA <=> 1-Acyl-sn-glycerol 3-phosphate + CoA (R00851, EC 2.3.1.15). Catalysed by glycerol-3-phosphate O-acyltransferase / dihydroxyacetone phosphate acyltransferase: WALSEDRAFT_32641, WALSEDRAFT_49301.
Phosphatidylethanolamine => Phosphatidate. Phosphatidylethanolamine + H2O <=> Ethanolamine + Phosphatidate (R02051, EC 3.1.4.4). Catalysed by phospholipase D1/2: WALSEDRAFT_60824.
1-Acyl-sn-glycero-3-phosphoethanolamine => sn-Glycero-3-phosphoethanolamine. 1-Acyl-sn-glycero-3-phosphoethanolamine + H2O <=> Fatty acid + sn-Glycero-3-phosphoethanolamine (R03416, EC 3.1.1.5). Catalysed by lysophospholipase I: WALSEDRAFT_33584.
1-Acyl-sn-glycero-3-phosphoethanolamine => Phosphatidylethanolamine. Phosphatidylethanolamine + CoA <=> 1-Acyl-sn-glycero-3-phosphoethanolamine + Acyl-CoA (R04480, EC 2.3.1.23). Catalysed by lysophospholipid acyltransferase: WALSEDRAFT_60813.
CDP-diacylglycerol => Phosphatidylglycerophosphate. CDP-diacylglycerol + sn-Glycerol 3-phosphate <=> CMP + Phosphatidylglycerophosphate (R01801, EC 2.7.8.5). Catalysed by CDP-diacylglycerol---glycerol-3-phosphate 3-phosphatidyltransferase: WALSEDRAFT_19993.
Phosphatidylglycerophosphate => Phosphatidylglycerol. Phosphatidylglycerophosphate + H2O <=> Phosphatidylglycerol + Orthophosphate (R02029, EC 3.1.3.27). Catalysed by phosphatidylglycerophosphatase: WALSEDRAFT_8297.
CDP-diacylglycerol + Phosphatidylglycerol => Cardiolipin. Phosphatidylglycerol + CDP-diacylglycerol <=> Cardiolipin + CMP (R02030, EC 2.7.8.41). Catalysed by cardiolipin synthase (CMP-forming): WALSEDRAFT_60094.
Cardiolipin => Monolysocardiolipin. Cardiolipin + H2O <=> Monolysocardiolipin + Fatty acid (R09038, EC 3.1.1.-). Catalysed by cardiolipin-specific phospholipase: WALSEDRAFT_66924.
Monolysocardiolipin => Cardiolipin. Acyl-CoA + Monolysocardiolipin <=> CoA + Cardiolipin (R09037, EC 2.3.1.-). Catalysed by monolysocardiolipin acyltransferase: WALSEDRAFT_30919.
CDP-diacylglycerol => 1-Phosphatidyl-D-myo-inositol. CDP-diacylglycerol + myo-Inositol <=> CMP + 1-Phosphatidyl-D-myo-inositol (R01802, EC 2.7.8.11). Catalysed by CDP-diacylglycerol--inositol 3-phosphatidyltransferase: WALSEDRAFT_43896.
1-Acylglycerophosphoinositol => 1-Phosphatidyl-D-myo-inositol. Acyl-CoA + 1-Acylglycerophosphoinositol <=> CoA + 1-Phosphatidyl-D-myo-inositol (R09034, EC 2.3.1.-). Catalysed by lysophospholipid acyltransferase: WALSEDRAFT_60813.
1-Acyl-sn-glycero-3-phosphoserine => Phosphatidylserine. Acyl-CoA + 1-Acyl-sn-glycero-3-phosphoserine <=> CoA + Phosphatidylserine (R09035, EC 2.3.1.-). Catalysed by lysophospholipid acyltransferase: WALSEDRAFT_60813.
1-Acyl-sn-glycero-3-phosphoglycerol => Phosphatidylglycerol. Acyl-CoA + 1-Acyl-sn-glycero-3-phosphoglycerol <=> CoA + Phosphatidylglycerol (R09036, EC 2.3.1.-). Catalysed by lysophospholipid acyltransferase: WALSEDRAFT_60813.

Other genes on the map:
WALSEDRAFT_33536: hypothetical protein [K13333; EC 3.1.1.5]

Modules complete in this genome:
Phosphatidylcholine (PC) biosynthesis, PE => PC (M00091)
Phosphatidylethanolamine (PE) biosynthesis, PA => PS => PE (M00093)
